L-methionine biosynthesis via salvage pathway in Pseudomonas reinekei

Class: Amino-acid biosynthesis. Proteins placed by automatic annotation (unreviewed entries).

Sub-pathway: L-methionine from S-methyl-5-thio-alpha-D-ribose 1-phosphate
Step 1 of 6: S-methyl-5-thioribose-1-phosphate isomerase (EC 5.3.1.23). Genes: mtnA (BVK86_16025, A0A1Q9WSN2)
  5-(methylsulfanyl)-alpha-D-ribose 1-phosphate = 5-(methylsulfanyl)-D-ribulose 1-phosphate [RHEA:19989]
  5-deoxy-alpha-D-ribose 1-phosphate = 5-deoxy-D-ribulose 1-phosphate [RHEA:61296]
Step 5 of 6: acireductone dioxygenase (Fe(2+)-requiring) (EC 1.13.11.54); acireductone dioxygenase (Ni(2+)-requiring) (EC 1.13.11.53). Genes: mtnD (BVK86_23755, A0A1H0T2M9)
  1,2-dihydroxy-5-(methylsulfanyl)pent-1-en-3-one + O2 = 4-methylsulfanyl-2-oxobutanoate + formate + 2 H(+) [RHEA:24504]
  1,2-dihydroxy-5-(methylsulfanyl)pent-1-en-3-one + O2 = 3-(methylsulfanyl)propanoate + CO + formate + 2 H(+) [RHEA:14161]
